Pathway: Thiamine metabolism - Shewanella psychromarinicola
KEGG pathway spsr00730
Organism: Shewanella psychromarinicola (Prokaryotes > Bacteria > other Gammaproteobacteria > Shewanella)
Projected from a reference pathway through KEGG orthologs, so not all of it need apply to this organism.
Class: Metabolism > Metabolism of cofactors and vitamins

Thiamine biosynthesis, prokaryotes, AIR (+ DXP/tyrosine) => TMP/TPP (module M00127, complete in this genome)
(1) Sulfur-carrier protein => Adenylyl-[sulfur-carrier protein]. Sulfur-carrier protein + ATP <=> Adenylyl-[sulfur-carrier protein] + Diphosphate (R07459, EC 2.7.7.73). Catalysed by sulfur carrier protein ThiS adenylyltransferase: EGC80_14980.
(2) Adenylyl-[sulfur-carrier protein] => Thiocarboxy-[sulfur-carrier protein]. [Enzyme]-S-sulfanylcysteine + Adenylyl-[sulfur-carrier protein] + Reduced acceptor <=> AMP + Thiocarboxy-[sulfur-carrier protein] + [Enzyme]-cysteine + Acceptor (R07461, EC 2.8.1.4). Catalysed by tRNA uracil 4-sulfurtransferase: thiI (EGC80_11770).
(3) New starting compound: L-Tyrosine => Iminoglycine. L-Tyrosine + S-Adenosyl-L-methionine + Reduced acceptor <=> Iminoglycine + 4-Cresol + 5'-Deoxyadenosine + L-Methionine + Acceptor (R10246, EC 4.1.99.19). Catalysed by 2-iminoacetate synthase: thiH (EGC80_14995).
(4) 1-Deoxy-D-xylulose 5-phosphate + Iminoglycine + Thiocarboxy-[sulfur-carrier protein] => 2-[(2R,5Z)-2-Carboxy-4-methylthiazol-5(2H)-ylidene]ethyl phosphate. 1-Deoxy-D-xylulose 5-phosphate + Iminoglycine + Thiocarboxy-[sulfur-carrier protein] <=> 2-[(2R,5Z)-2-Carboxy-4-methylthiazol-5(2H)-ylidene]ethyl phosphate + Sulfur-carrier protein + 2 H2O (R10247, EC 2.8.1.10). Catalysed by thiazole synthase: EGC80_14990.
(5) 2-[(2R,5Z)-2-Carboxy-4-methylthiazol-5(2H)-ylidene]ethyl phosphate => 2-(2-Carboxy-4-methylthiazol-5-yl)ethyl phosphate. Reaction R09977. No gene is listed for this step.
(6) New starting compound: Aminoimidazole ribotide => 4-Amino-2-methyl-5-(phosphooxymethyl)pyrimidine. Aminoimidazole ribotide + S-Adenosyl-L-methionine <=> 4-Amino-2-methyl-5-(phosphooxymethyl)pyrimidine + 5'-Deoxyadenosine + L-Methionine + Formate + CO (R03472, EC 4.1.99.17). Catalysed by phosphomethylpyrimidine synthase: thiC (EGC80_14970).
(7) 4-Amino-2-methyl-5-(phosphooxymethyl)pyrimidine => 4-Amino-5-hydroxymethyl-2-methylpyrimidine diphosphate. ATP + 4-Amino-2-methyl-5-(phosphooxymethyl)pyrimidine <=> ADP + 4-Amino-5-hydroxymethyl-2-methylpyrimidine diphosphate (R04509, EC 2.7.4.7). Catalysed by hydroxymethylpyrimidine kinase / phosphomethylpyrimidine kinase / thiamine-phosphate diphosphorylase: EGC80_14975.
(8) 4-Amino-5-hydroxymethyl-2-methylpyrimidine diphosphate + 2-(2-Carboxy-4-methylthiazol-5-yl)ethyl phosphate => Thiamin monophosphate. 4-Amino-5-hydroxymethyl-2-methylpyrimidine diphosphate + 2-(2-Carboxy-4-methylthiazol-5-yl)ethyl phosphate <=> Thiamin monophosphate + Diphosphate + CO2 (R10712, EC 2.5.1.3). Catalysed by hydroxymethylpyrimidine kinase / phosphomethylpyrimidine kinase / thiamine-phosphate diphosphorylase: EGC80_14975.
(9) Thiamin monophosphate => Thiamin diphosphate. ATP + Thiamin monophosphate <=> ADP + Thiamin diphosphate (R00617, EC 2.7.4.16). Catalysed by thiamine-monophosphate kinase: EGC80_21225.

Thiamine salvage pathway, HMP/HET => TMP (module M00899, partly present)
(1) 5-(2-Hydroxyethyl)-4-methylthiazole => 4-Methyl-5-(2-phosphooxyethyl)thiazole. Reaction R04448. No gene is listed for this step.
(2) New starting compound: 4-Amino-5-hydroxymethyl-2-methylpyrimidine => 4-Amino-2-methyl-5-(phosphooxymethyl)pyrimidine. ATP + 4-Amino-5-hydroxymethyl-2-methylpyrimidine <=> ADP + 4-Amino-2-methyl-5-(phosphooxymethyl)pyrimidine (R03471, EC 2.7.1.49). Catalysed by hydroxymethylpyrimidine kinase / phosphomethylpyrimidine kinase / thiamine-phosphate diphosphorylase: EGC80_14975.
(3) 4-Amino-2-methyl-5-(phosphooxymethyl)pyrimidine => 4-Amino-5-hydroxymethyl-2-methylpyrimidine diphosphate. Reaction R04509 (EGC80_14975), as in step 7 of module M00127.
(4) 4-Amino-5-hydroxymethyl-2-methylpyrimidine diphosphate + 4-Methyl-5-(2-phosphooxyethyl)thiazole => Thiamin monophosphate. 4-Amino-5-hydroxymethyl-2-methylpyrimidine diphosphate + 4-Methyl-5-(2-phosphooxyethyl)thiazole <=> Diphosphate + Thiamin monophosphate (R03223, EC 2.5.1.3). Catalysed by hydroxymethylpyrimidine kinase / phosphomethylpyrimidine kinase / thiamine-phosphate diphosphorylase: EGC80_14975.

Further reactions
  Thiamin monophosphate => Thiamine. Thiamin monophosphate + H2O <=> Thiamine + Orthophosphate (R02135, EC 3.1.3.1, 3.1.3.100). Catalysed by alkaline phosphatase: EGC80_01565; ribosome biogenesis GTPase / thiamine phosphate phosphatase: rsgA (EGC80_08250).
  Thiamin diphosphate => Thiamin monophosphate. Thiamin diphosphate + H2O <=> Thiamin monophosphate + Orthophosphate (R00615, EC 3.6.1.-). Catalysed by ribosome biogenesis GTPase / thiamine phosphate phosphatase: rsgA.
  Thiamin diphosphate => Thiamin triphosphate. Thiamin diphosphate + ADP <=> Thiamin triphosphate + AMP (R11319, EC 2.7.4.3). Catalysed by adenylate kinase: EGC80_18870.
  D-Glyceraldehyde 3-phosphate + Pyruvate => 1-Deoxy-D-xylulose 5-phosphate. Pyruvate + D-Glyceraldehyde 3-phosphate <=> 1-Deoxy-D-xylulose 5-phosphate + CO2 (R05636, EC 2.2.1.7). Catalysed by 1-deoxy-D-xylulose-5-phosphate synthase: EGC80_11745.
  [Enzyme]-cysteine + L-Cysteine => [Enzyme]-S-sulfanylcysteine. [Enzyme]-cysteine + L-Cysteine <=> [Enzyme]-S-sulfanylcysteine + L-Alanine (R07460, EC 2.8.1.7). Catalysed by cysteine desulfurase: EGC80_19005.

Modules complete in this genome
  Thiamine biosynthesis, prokaryotes, AIR (+ DXP/tyrosine) => TMP/TPP (M00127)
